Tetrahydrobiopterin biosynthesis in Pogona vitticeps

Class: Cofactor biosynthesis. Proteins placed by automatic annotation (unreviewed entries).

Other members. Genes: LOC110078745 (A0A6J0TRT9), LOC110078754 (A0A6J0TRU9)
